Pathway: Drug metabolism - other enzymes - Xiphophorus maculatus (southern platyfish)
KEGG pathway xma00983
Organism: Xiphophorus maculatus (southern platyfish) (Eukaryotes > Animals > Fishes > other Teleostei)
Projected from a reference pathway through KEGG orthologs, so not all of it need apply to this organism.
Class: Metabolism > Xenobiotics biodegradation and metabolism

Reactions:
* Capecitabine (JAN/USP/INN) => 5'-Deoxy-5-fluorocytidine. Capecitabine + H2O <=> 5'-Deoxy-5-fluorocytidine + 1-Pentanol + CO2 (R08220, EC 3.1.1.1). Catalysed by carboxylesterase 2: ces2b (102219135).
* 5'-Deoxy-5-fluorocytidine => Doxifluridine (JP19/INN). 5'-Deoxy-5-fluorocytidine + H2O <=> 5'-Deoxy-5-fluorouridine + Ammonia (R08221, EC 3.5.4.5). Catalysed by cytidine deaminase: cdab (102230259), zgc:103586 (102234480).
* Doxifluridine (JP19/INN) => Fluorouracil (JP19/USP/INN). 5'-Deoxy-5-fluorouridine + Orthophosphate <=> 5-FU + 5-Deoxyribose-1-phosphate (R08222, EC 2.4.2.4). Catalysed by thymidine phosphorylase: tymp (102225120).
* Fluorouracil (JP19/USP/INN) => 5,6-Dihydro-5-fluorouracil. 5-FU + NADPH + H+ <=> 5,6-Dihydro-5-fluorouracil + NADP+ (R08226, EC 1.3.1.2). Catalysed by dihydropyrimidine dehydrogenase (NADP+): dpydb (102231146).
* 5,6-Dihydro-5-fluorouracil => alpha-Fluoro-beta-ureidopropionic acid. 5,6-Dihydro-5-fluorouracil + H2O <=> alpha-Fluoro-beta-ureidopropionic acid (R08227, EC 3.5.2.2). Catalysed by dihydropyrimidinase: dpys (102236088).
* alpha-Fluoro-beta-ureidopropionic acid => alpha-Fluoro-beta-alanine. alpha-Fluoro-beta-ureidopropionic acid + H2O <=> alpha-Fluoro-beta-alanine + CO2 + Ammonia (R08228, EC 3.5.1.6). Catalysed by beta-ureidopropionase: upb1 (102223555).
* Fluorouracil (JP19/USP/INN) <=> 5-Fluorouridine. 5-FU + alpha-D-Ribose 1-phosphate <=> 5-Fluorouridine + Orthophosphate (R08229, EC 2.4.2.3). Catalysed by uridine phosphorylase: upp1 (102217103), upp2 (102231333).
* 5-Fluorouridine => 5-Fluorouridine monophosphate. 5-Fluorouridine + ATP <=> 5-Fluorouridine monophosphate + ADP (R08232, EC 2.7.1.48). Catalysed by uridine kinase: uck2b (102222150), uckl1b (102233402), uck2a (102235265), uck1 (102235388), uckl1a (102238115).
* 5-Fluorouridine monophosphate => 5-Fluorouridine diphosphate. ATP + 5-Fluorouridine monophosphate <=> ADP + 5-Fluorouridine diphosphate (R11891, EC 2.7.4.14). Catalysed by UMP-CMP kinase: cmpk1 (102222264).
* 5-Fluorouridine diphosphate => 5-Fluorodeoxyuridine diphosphate. 5-Fluorodeoxyuridine diphosphate + Thioredoxin disulfide + H2O <=> 5-Fluorouridine diphosphate + Thioredoxin (R11893, EC 1.17.4.1). Catalysed by ribonucleoside-diphosphate reductase subunit M1: 102224167, 102229193; ribonucleoside-diphosphate reductase subunit M2: rrm2 (102221232), rrm2b (102232339).
* 5-Fluorodeoxyuridine diphosphate => 5-Fluorodeoxyuridine triphosphate. ATP + 5-Fluorodeoxyuridine diphosphate <=> ADP + 5-Fluorodeoxyuridine triphosphate (R11895, EC 2.7.4.6). Catalysed by nucleoside-diphosphate kinase: nme4 (102223567), nme6 (102225353), 102233178, 102235047, nme3 (102235751), nme7 (102236250).
* 5-Fluorodeoxyuridine triphosphate => 5-Fluorodeoxyuridine monophosphate. 5-Fluorodeoxyuridine triphosphate + H2O <=> 5-Fluorodeoxyuridine monophosphate + Diphosphate (R11896, EC 3.6.1.23). Catalysed by dUTP diphosphatase: dut (102219789).
* 5-Fluorodeoxyuridine monophosphate => 5-Fluorodeoxyuridine diphosphate. ATP + 5-Fluorodeoxyuridine monophosphate <=> ADP + 5-Fluorodeoxyuridine diphosphate (R11892, EC 2.7.4.14). Catalysed by UMP-CMP kinase: cmpk1.
* 5-Fluorouridine diphosphate => 5-Fluorouridine triphosphate. ATP + 5-Fluorouridine diphosphate <=> ADP + 5-Fluorouridine triphosphate (R11894, EC 2.7.4.6). Catalysed by nucleoside-diphosphate kinase: nme4, nme6, 102233178, 102235047, nme3, nme7.
* Fluorouracil (JP19/USP/INN) <=> Floxuridine (USP/INN). 5-FU + 2-Deoxy-D-ribose 1-phosphate <=> 5-Fluorodeoxyuridine + Orthophosphate (R08230, EC 2.4.2.4). Catalysed by thymidine phosphorylase: tymp.
* Floxuridine (USP/INN) => 5-Fluorodeoxyuridine monophosphate. 5-Fluorodeoxyuridine + ATP <=> 5-Fluorodeoxyuridine monophosphate + ADP (R08233, EC 2.7.1.21). Catalysed by thymidine kinase: tk1 (102227293), tk2 (102229800).
* Fluorouracil (JP19/USP/INN) => 5-Fluorouridine monophosphate. 5-FU + 5-Phospho-alpha-D-ribose 1-diphosphate <=> 5-Fluorouridine monophosphate + Diphosphate (R08231, EC 2.4.2.10). Catalysed by uridine monophosphate synthetase: umps (102234687).
* Mercaptopurine (INN) => 6-Thiourate. 6-Mercaptopurine + 2 H2O + 2 Oxygen <=> 6-Thiourate + 2 Hydrogen peroxide (R08235, EC 1.17.3.2). Catalysed by xanthine dehydrogenase/oxidase: xdh (102231285).
* Mercaptopurine (INN) => 6-Methylmercaptopurine. 6-Mercaptopurine + S-Adenosyl-L-methionine <=> 6-Methylmercaptopurine + S-Adenosyl-L-homocysteine (R08236, EC 2.1.1.67). Catalysed by thiopurine S-methyltransferase: tpmt (102219778).
* 6-Methylmercaptopurine => 6-Methylthiopurine 5'-monophosphate ribonucleotide. 6-Methylmercaptopurine + 5-Phospho-alpha-D-ribose 1-diphosphate <=> 6-Methylthiopurine 5'-monophosphate ribonucleotide + Diphosphate (R08238, EC 2.4.2.8). Catalysed by hypoxanthine phosphoribosyltransferase: hprt1 (102225914), hprt1l (102226172).
* Mercaptopurine (INN) => 6-Thioinosine-5'-monophosphate. 6-Mercaptopurine + 5-Phospho-alpha-D-ribose 1-diphosphate <=> 6-Thioinosine-5'-monophosphate + Diphosphate (R08237, EC 2.4.2.8). Catalysed by hypoxanthine phosphoribosyltransferase: hprt1, hprt1l.
* 6-Thioinosine-5'-monophosphate => 6-Methylthiopurine 5'-monophosphate ribonucleotide. 6-Thioinosine-5'-monophosphate + S-Adenosyl-L-methionine <=> 6-Methylthiopurine 5'-monophosphate ribonucleotide + S-Adenosyl-L-homocysteine (R08239, EC 2.1.1.67). Catalysed by thiopurine S-methyltransferase: tpmt.
* 6-Thioinosine-5'-monophosphate => 6-Thioxanthine 5'-monophosphate. 6-Thioinosine-5'-monophosphate + NAD+ + H2O <=> 6-Thioxanthine 5'-monophosphate + NADH + H+ (R08240, EC 1.1.1.205). Catalysed by IMP dehydrogenase: 102219770, impdh2 (102224409), impdh1a (102227261).
* 6-Thioxanthine 5'-monophosphate => 6-Thioguanosine monophosphate. 6-Thioxanthine 5'-monophosphate + ATP + L-Glutamine + H2O <=> 6-Thioguanosine monophosphate + AMP + Diphosphate + L-Glutamate (R08244, EC 6.3.5.2). Catalysed by GMP synthase (glutamine-hydrolysing): gmps (102234116).
* 6-Thioguanosine monophosphate => 6-Methylthioguanosine monophosphate. 6-Thioguanosine monophosphate + S-Adenosyl-L-methionine <=> 6-Methylthioguanosine monophosphate + S-Adenosyl-L-homocysteine (R08246, EC 2.1.1.67). Catalysed by thiopurine S-methyltransferase: tpmt.
* 6-Mercaptopurine ribonucleoside triphosphate => 6-Thioinosine-5'-monophosphate. 6-Mercaptopurine ribonucleoside triphosphate + H2O <=> 6-Thioinosine-5'-monophosphate + Diphosphate (R08243, EC 3.6.1.66). Catalysed by XTP/dITP diphosphohydrolase: itpa (102232593).
* Tioguanine (INN) => 6-Thioguanosine monophosphate. Thioguanine + 5-Phospho-alpha-D-ribose 1-diphosphate <=> 6-Thioguanosine monophosphate + Diphosphate (R08245, EC 2.4.2.8). Catalysed by hypoxanthine phosphoribosyltransferase: hprt1, hprt1l.
* Isoniazid (JP19/USP/INN) => N-Acetylisoniazid. Acetyl-CoA + Isoniazid <=> CoA + N-Acetylisoniazid (R08248, EC 2.3.1.5). Catalysed by arylamine N-acetyltransferase: nat1 (102230777).
* Acetylhydrazine => N,N'-Diacetylhydrazine. Acetyl-CoA + Acetylhydrazine <=> CoA + N,N'-Diacetylhydrazine (R08250, EC 2.3.1.5). Catalysed by arylamine N-acetyltransferase: nat1.
* Hydrazine => Acetylhydrazine. Acetyl-CoA + Hydrazine <=> CoA + Acetylhydrazine (R11902, EC 2.3.1.5). Catalysed by arylamine N-acetyltransferase: nat1.
* Hepatotoxins => R-S-Glutathione. Hepatotoxins + Glutathione <=> R-S-Glutathione (R11905, EC 2.5.1.18). Catalysed by glutathione S-transferase: mgst3b (102217223), 102217716, 102219186, 102219952, gsta.1 (102220455), mgst2 (102221360), mgst3a (102225310), 102225544, 102225805, 102232758, mgst1 (102234342), gstr (102234727), 102234989, 102235253, 102235400, 102235650, gstt2 (102237314).
* Irinotecan (INN) => SN-38. Irinotecan + H2O <=> SN-38 + 1,4'-Bipiperidine-1'-carboxylic acid (R08255, EC 3.1.1.1). Catalysed by carboxylesterase 2: ces2b.
* SN-38 => SN38 glucuronide. SN-38 + UDP-glucuronate <=> SN38 glucuronide + UDP (R08259, EC 2.4.1.17). Catalysed by glucuronosyltransferase: 102217393, 102217646, ugt5g1 (102218139), 102219349, 102220859, 102221111, 102221376, 102223570, 102223826, 102224680, 102230510, 102232176, 102234833, 102235116, 106700291, 111610258.
* SN38 glucuronide => SN-38. SN38 glucuronide + H2O <=> SN-38 + D-Glucuronate (R08260, EC 3.2.1.31). Catalysed by beta-glucuronidase: gusb (102236293).
* NPC => SN-38. NPC + H2O <=> SN-38 + 4-Amino-1-piperidinecarboxylic acid (R08258, EC 3.1.1.1). Catalysed by carboxylesterase 2: ces2b.
